# Chloroalkane and chloroalkene degradation - Mycolicibacterium sediminis
KEGG pathway msei00625
Organism: Mycolicibacterium sediminis (Prokaryotes > Bacteria > Actinomycetota > Mycolicibacterium)
Genes are placed on KEGG's reference pathway by orthology. The organism may not use every step.
Class: Metabolism > Xenobiotics biodegradation and metabolism

[Reactions]
  1,2-Dichloroethane => 2-Chloroethanol. 1,2-Dichloroethane + H2O <=> 2-Chloroethanol + Hydrochloric acid (R05284, EC 3.8.1.5). Catalysed by haloalkane dehalogenase: dhaA (MSEDJ_37440).
  Chloroacetaldehyde => Chloroacetic acid. Chloroacetaldehyde + NAD+ + H2O <=> Chloroacetic acid + NADH + H+ (R05286, EC 1.2.1.3). Catalysed by aldehyde dehydrogenase (NAD+): MSEDJ_01130, MSEDJ_12400, MSEDJ_13960, MSEDJ_16030, MSEDJ_22740, MSEDJ_26840, MSEDJ_34410, MSEDJ_50350.
  Chloroacetic acid => Glycolate. Chloroacetic acid + H2O <=> Glycolate + Hydrochloric acid (R05287, EC 3.8.1.2). Catalysed by 2-haloacid dehalogenase: dehII (MSEDJ_13990).
  trans-1,3-Dichloropropene => trans-3-Chloro-2-propene-1-ol. trans-1,3-Dichloropropene + H2O <=> trans-3-Chloro-2-propene-1-ol + Hydrochloric acid (R05367, EC 3.8.1.5). Catalysed by haloalkane dehalogenase: dhaA.
  trans-3-Chloro-2-propene-1-ol => trans-3-Chloroallyl aldehyde. trans-3-Chloro-2-propene-1-ol + NAD+ <=> trans-3-Chloroallyl aldehyde + NADH + H+ (R05233, EC 1.1.1.1). Catalysed by S-(hydroxymethyl)glutathione dehydrogenase / alcohol dehydrogenase: MSEDJ_01200, MSEDJ_10660; alcohol dehydrogenase, propanol-preferring: adhA (MSEDJ_28540), MSEDJ_52440.
  trans-3-Chloroallyl aldehyde => trans-3-Chloroacrylic acid. trans-3-Chloroallyl aldehyde + H2O <=> trans-3-Chloroacrylic acid + 2 H+ (R05237, EC 1.2.1.3). Catalysed by aldehyde dehydrogenase (NAD+): MSEDJ_01130, MSEDJ_12400, MSEDJ_13960, MSEDJ_16030, MSEDJ_22740, MSEDJ_26840, MSEDJ_34410, MSEDJ_50350.
  cis-1,3-Dichloropropene => cis-3-Chloro-2-propene-1-ol. cis-1,3-Dichloropropene + H2O <=> cis-3-Chloro-2-propene-1-ol + Hydrochloric acid (R05368, EC 3.8.1.5). Catalysed by haloalkane dehalogenase: dhaA.
  cis-3-Chloro-2-propene-1-ol => cis-3-Chloroallyl aldehyde. cis-3-Chloro-2-propene-1-ol + NAD+ <=> cis-3-Chloroallyl aldehyde + NADH + H+ (R05234, EC 1.1.1.1). Catalysed by S-(hydroxymethyl)glutathione dehydrogenase / alcohol dehydrogenase: MSEDJ_01200, MSEDJ_10660; alcohol dehydrogenase, propanol-preferring: adhA, MSEDJ_52440.
  cis-3-Chloroallyl aldehyde => cis-3-Chloroacrylic acid. cis-3-Chloroallyl aldehyde + H2O <=> cis-3-Chloroacrylic acid + 2 H+ (R05238, EC 1.2.1.3). Catalysed by aldehyde dehydrogenase (NAD+): MSEDJ_01130, MSEDJ_12400, MSEDJ_13960, MSEDJ_16030, MSEDJ_22740, MSEDJ_26840, MSEDJ_34410, MSEDJ_50350.
